Organism: Chromobacterium sinusclupearum. Proteins placed by automatic annotation (unreviewed entries).

Member: 6-carboxytetrahydropterin synthase (EC 4.1.2.50). Genes: C2134_08245 (A0A2K4MPW8)
  7,8-dihydroneopterin 3'-triphosphate + H2O = 6-carboxy-5,6,7,8-tetrahydropterin + triphosphate + acetaldehyde + 2 H(+) [RHEA:27966]
Member: 7-carboxy-7-deazaguanine synthase (EC 4.3.99.3). Genes: queE (C2134_08240, A0A2K4MPS0)
  6-carboxy-5,6,7,8-tetrahydropterin + H(+) = 7-carboxy-7-carbaguanine + NH4(+) [RHEA:27974]
Member: 7-cyano-7-deazaguanine synthase (EC 6.3.4.20). Genes: queC (C2134_08250, A0A2K4MPR0)
  7-carboxy-7-carbaguanine + NH4(+) + 2 ATP = 7-cyano-7-carbaguanine + 2 AMP + 2 diphosphate + 2 H(+) [RHEA:27982]

Pathway: 7-cyano-7-deazaguanine biosynthesis (purine metabolism) in Chromobacterium sinusclupearum.
